L-lysine degradation via saccharopine pathway in Franconibacter pulveris

Class: Amino-acid degradation. Proteins placed by automatic annotation (unreviewed entries).

Sub-pathway: glutaryl-CoA from L-lysine
Step 6 of 6: dihydrolipoyllysine-residue succinyltransferase (EC 2.3.1.61). Genes: ACH50_01210 (A0A0J8VSU1)
  N(6)-[(R)-dihydrolipoyl]-L-lysyl-[protein] + succinyl-CoA = N(6)-[(R)-S(8)-succinyldihydrolipoyl]-L-lysyl-[protein] + CoA [RHEA:15213]
